Organism: Saccharum spontaneum
Source: WildsugarcaneCyc enzyme list, placed on PMN pathways by enzyme name (computationally predicted pathway/genome database)

Reactions in order:
1. L-dopachrome => 5,6-dihydroxyindole-2-carboxylate (EC 5.3.3.12)
   enzyme: L-dopachrome tautomerase, encoded by SSPON.05G0030670-1B, SSPON.05G0030670-2C, SSPON.05G0030670-1P, SSPON.08G0002280-1A, SSPON.08G0002280-2B, SSPON.08G0002280-3C, SSPON.08G0002270-3D
2. 5,6-dihydroxyindole-2-carboxylate + dioxygen + a reduced two electron carrier => indole-5,6-quinone-2-carboxylate + 2 H2O + an oxidized electron carrier
   no enzyme is linked to this step in the database
3. H+ + L-dopachrome => 5,6-dihydroxyindole + CO2 (spontaneous)
4. 5,6-dihydroxyindole + dioxygen + a reduced two electron carrier => indole-5,6-quinone + 2 H2O + an oxidized electron carrier
   no enzyme is linked to this step in the database
5. indole-5,6-quinone + indole-5,6-quinone-2-carboxylate + 5,6-dihydroxyindole-2-carboxylate + 5,6-dihydroxyindole => melanochrome
   no enzyme is linked to this step in the database
   follows step 2
6. n melanochrome => eumelanin
   no enzyme is linked to this step in the database

Genes (7): SSPON.05G0030670-1B, SSPON.05G0030670-2C, SSPON.05G0030670-1P, SSPON.08G0002280-1A, SSPON.08G0002280-2B, SSPON.08G0002280-3C, SSPON.08G0002270-3D

Pathway name: eumelanin biosynthesis

Identifier: PWY-6498
Synonyms: melanochrome biosynthesis; melanogenesis
Pathway class: Other Biosynthesis
Evidence in the reference record: computational

Summary (from the reference record of this pathway):
Summary from MetaCyc:

Eumelanin is a common type of melanin pigment, which is found in hair and skin. There are two types of eumelanin, black and brown, which differ by their pattern of polymer bonds. A small amount of black eumelanin in the absence of other pigments causes grey hair, while a small amount of brown eumelanin in the absence of other pigments causes yellow (blond) color hair.

Spectroscopic studies of the biosynthesis of eumelanin showed that it takes place in three chromophoric phases. The first phase corresponds to the formation of the red pigment L-dopachrome (λmax 475 nm) (see L-dopa and L-dopachrome biosynthesis). The second phase corresponds to a purple intermediate, which was designated melanochrome, with a broad absorption maximum at 540 nm, and the third phase is characterized by a general absorption due to eumelanin.

The oxidation of L-dopachrome to melanochrome occurs spontaneously in vitro but has been shown to be under enzymatic control in vivo. L-dopachrome is converted into two compounds - a spontaneous decarboxylation to 5,6-dihydroxyindole, and an enzymatic tautomerization to 5,6-dihydroxyindole-2-carboxylate [PMID 4031539]. Both of these products are then oxidized to quinones, which are polymerized to form melanochrome and eventually eumelanin.

In vertebrates, the pathway involves the activities of three related proteins, all members of the tyrosinase gene family: tyrosinase (HS01248), tyrosinase-related protein 1 (G-11989) and tyrosinase-related protein 2 (G-11991).

The enzymatic activities of tyrosinase and tyrosinase-related protein 2 (L-dopachrome tautomerase) are well established. Tyrosinase is the initial, rate-limiting enzyme of melanogenesis, catalyzing the first two steps from L-tyrosine via L-dopa to dopaquinone, which goes through a series of spontaneous reactions yielding L-dopachrome (see L-dopa and L-dopachrome biosynthesis). Subsequently, the G-11991-encoded L-dopachrome tautomerase converts L-dopachrome into 5,6-dihydroxyindole-2-carboxylate (DHICA).

The role of the third family member, G-11989, is less clear. Despite its structural similarity to Tyr and Dct, the enzymatic function of Tyrp1 is controversial and might be species-specific [PMID 11775055]. A MONOMER-15620 (DHICA oxidase) activity has been demonstrated for the murine G-11989 protein [PMID 8027058, 7813420, 7855068], but in humans HS01248 and not TYRP1 performs this function [PMID 9758418, 11171088]. As Tyr and Tyrp1 are part of the ‘melanogenic complex’ and are known to form heterodimers, it is possible that the main function of human Tyrp1 is to stabilize tyrosinase [PMID 7787879, 9822646, 18042623].

The two products of L-dopachrome oxidation, indole-5,6-quinone and indole-5,6-quinone-2-carboxylate, polymerize to form a mixture of different dimers and trimers, known under the name melanochrome. The polymerization can be induced by the presence of certain metal ions such as Ni2+ or Zn2+, but could also be catalyzed enzymatically by tyrosinase or by peroxidases. Different routes were shown to result in the formation of different compounds. For example, studies using 5,6-dihydroxyindole as substrate found that the predominant product was the 2-2'-linked dimer 2-(5,6-dihydroxy-1H-indol-2-yl)-1H-indole-5,6-diol when metal ions were added, but the 2-4'-linked dimer 2-(5,6-dihydroxy-1H-indol-4-yl)-1H-indole-5,6-diol when tyrosinase was added. When peroxidase was added to the reaction, the 2-4'-linked dimer was still formed, but a third product, the 2-7'-linked dimer 2-(5,6-dihydroxy-1H-indol-7-yl)-1H-indole-5,6-diol was also present. Similarly, when indole-5,6-quinone-2-carboxylate was used as substrate, the predominant product was the 4-4'-linked dimer 4-(2-carboxylato-5,6-dihydroxy-1H-indol-4-yl)-5,6-dihydroxy-1H-indole-2-carboxylate when metal ions were added, but the 4-7'-linked dimer 7-(2-carboxylato-5,6-dihydroxy-1H-indol-4-yl)-5,6-dihydroxy-1H-indole-2-carboxylate when tyrosinase was added.

Defects in TYR result in various forms of albinism. Mutations in TYRP1 in mice result in brown fur, but mutations in the human gene result in a form of oculocutaneous albinism (OCA3).
